1,4-dihydroxy-2-naphthoate biosynthesis in Streptomyces regalis

Class: Quinol/quinone metabolism. Proteins placed by automatic annotation (unreviewed entries).

Other members. Genes: ADL12_17390 (A0A0X3V541)
